MapMan bin: Protein biosynthesis > ribosome biogenesis > rRNA biosynthesis > post-transcriptional rRNA modification > pseudouridylation
Species: Brassica rapa
Database: MapMan bin assignment (PLAZA 5.0)
Identifier: 17.1.1.2.2
Parent bin: Protein biosynthesis > ribosome biogenesis > rRNA biosynthesis > post-transcriptional rRNA modification
Child terms with annotated genes: Protein biosynthesis > ribosome biogenesis > rRNA biosynthesis > post-transcriptional rRNA modification > pseudouridylation > H/ACA small nucleolar ribonucleoprotein (snoRNP) rRNA pseudouridylation complex (11); Protein biosynthesis > ribosome biogenesis > rRNA biosynthesis > post-transcriptional rRNA modification > pseudouridylation > rRNA pseudouridine synthase (RsuA) (1)

Protein biosynthesis > ribosome biogenesis > rRNA biosynthesis > post-transcriptional rRNA modification > pseudouridylation > H/ACA small nucleolar ribonucleoprotein (snoRNP) rRNA pseudouridylation complex (11):
- BraA01t04550Z
- BraA02t05436Z
- BraA02t07631Z
- BraA03t10192Z
- BraA07t27818Z
- BraA07t29994Z
- BraA08t35631Z
- BraA09t36936Z
- BraA09t41273Z
- BraA10t42477Z
- BraA10t42874Z

Protein biosynthesis > ribosome biogenesis > rRNA biosynthesis > post-transcriptional rRNA modification > pseudouridylation > rRNA pseudouridine synthase (RsuA) (1):
BraA05t19681Z
